L-tyrosine biosynthesis in Rheinheimera lutimaris

Class: Amino-acid biosynthesis. Proteins placed by automatic annotation (unreviewed entries).

Other members. Genes: tyrA (HRH59_15190, A0A7Y5EJK3)
